2-deoxy-D-ribose 1-phosphate degradation in Psychroflexus gondwanensis ACAM 44

Class: Carbohydrate degradation. Proteins placed by automatic annotation (unreviewed entries).

Sub-pathway: D-glyceraldehyde 3-phosphate and acetaldehyde from 2-deoxy-alpha-D-ribose 1-phosphate
Step 2 of 2: deoxyribose-phosphate aldolase (EC 4.1.2.4). Genes: deoC (pgond44_06335, N1WW78)
  2-deoxy-D-ribose 5-phosphate = D-glyceraldehyde 3-phosphate + acetaldehyde [RHEA:12821]
